# Photosynthesis > photophosphorylation > photosystem II > photosynthetic acclimation > non-photochemical quenching (NPQ) > qH-type antenna quenching > NPQ-regulatory protein (SOQ1)

Organism: Marchantia polymorpha
Source: MapMan bin assignment (PLAZA 5.0)

Genes assigned to this bin (1):
- Mapoly0010s0206

Identifier: 1.1.1.5.3.2.2
Parent bin: Photosynthesis > photophosphorylation > photosystem II > photosynthetic acclimation > non-photochemical quenching (NPQ) > qH-type antenna quenching
